A KEGG organism pathway
Organism: Streptococcus uberis (Prokaryotes > Bacteria > Bacilli > Streptococcus)
Genes are placed on KEGG's reference pathway by orthology. The organism may not use every step.

[Reactions]
(Indol-3-yl)acetamide => Indole-3-acetate. (Indol-3-yl)acetamide + H2O <=> Indole-3-acetate + Ammonia (R03096, EC 3.5.1.4). Catalysed by amidase: SUB1020, SUB1353.
2-Oxoadipate => Glutaryl-CoA. 2-Oxoadipate + CoA + NAD+ <=> Glutaryl-CoA + CO2 + NADH + H+ (R01933, EC 1.2.1.-). Catalysed by dihydrolipoyl dehydrogenase: acoL (SUB1100).
Glutaryl-CoA => Crotonoyl-CoA. Glutaryl-CoA + Electron-transferring flavoprotein <=> Crotonoyl-CoA + Reduced electron-transferring flavoprotein + CO2 (R02488, EC 1.3.8.6). Catalysed by glutaryl-CoA dehydrogenase: SUB1805.
Acetoacetyl-CoA => Acetyl-CoA. 2 Acetyl-CoA <=> CoA + Acetoacetyl-CoA (R00238, EC 2.3.1.9). Catalysed by acetyl-CoA C-acetyltransferase: atoB2 (SUB1394), thlA (SUB1804).

[Compounds on the reference map, across all species]
Acetyl-CoA; L-Tryptophan; Anthranilate; 2-Oxoadipate; L-Kynurenine; Indolepyruvate; Acetoacetyl-CoA; Tryptamine; Indole; Glutaryl-CoA; 3-Hydroxyanthranilate; Indole-3-acetaldehyde; 5-Hydroxy-L-tryptophan; Serotonin; Crotonoyl-CoA; Indole-3-acetate; Indole-3-ethanol; N-Acetylserotonin; 7,8-Dihydroxykynurenate; (S)-3-Hydroxybutanoyl-CoA; 7,8-Dihydro-7,8-dihydroxykynurenate; 4-(2-Aminophenyl)-2,4-dioxobutanoate; Melatonin; 4-Hydroxy-2-quinolinecarboxylic acid; 2-Aminophenol; 2-Aminophenoxazin-3-one; N-Acetylisatin; 2-Aminomuconate; N-Acetylindoxyl; Xanthurenic acid; (Indol-3-yl)acetamide; L-Formylkynurenine; 2,3-Dihydroxyindole; Indole-3-acetaldehyde oxime; 3-Indoleacetonitrile; 3-Hydroxy-L-kynurenine; (Indol-3-yl)glycolaldehyde; gamma-Oxalocrotonate; 2-Formylaminobenzaldehyde; Quinolinate; 2-Aminomuconate semialdehyde; 2-Amino-3-carboxymuconate semialdehyde; 5-Hydroxyindoleacetaldehyde; 5-Hydroxyindoleacetate; 3-Hydroxykynurenamine; 4,8-Dihydroxyquinoline; 5-Hydroxykynurenamine; 4,6-Dihydroxyquinoline; Cinnavalininate; 5-(3'-Carboxy-3'-oxopropenyl)-4,6-dihydroxypicolinate; Formyl-N-acetyl-5-methoxykynurenamine; 6-Hydroxymelatonin; 3-Methylindolepyruvate; 4-(2-Amino-3-hydroxyphenyl)-2,4-dioxobutanoate; 5-Hydroxyindolepyruvate; Formyl-5-hydroxykynurenamine; 5-Hydroxy-N-formylkynurenine; 5-Hydroxykynurenine; 4-(2-Amino-5-hydroxyphenyl)-2,4-dioxobutanoate; Formylanthranilate; 5-(2'-Formylethyl)-4,6-dihydroxypicolinate; 5-(2'-Carboxyethyl)-4,6-dihydroxypicolinate; 5-(3'-Carboxy-3'-oxopropyl)-4,6-dihydroxypicolinate; Indoxyl; 5-Methoxytryptamine; 5-Methoxyindoleacetate; 6-Hydroxykynurenate; 8-Methoxykynurenate; 3-Methoxyanthranilate; 5-Hydroxyindoleacetylglycine; 3-Methyldioxyindole; 2-Formaminobenzoylacetate; Glucobrassicin; N-Methylserotonin; N-Methyltryptamine; Skatole; Picolinic acid; Indolylmethylthiohydroximate; Indolylmethyl-desulfoglucosinolate; S-(Indolylmethylthiohydroximoyl)-L-cysteine; N-Hydroxyl-tryptamine; (R)-(Indol-3-yl)lactate; 2-Oxoindole-3-acetate; Didemethylasterriquinone D

Name of this pathway: Tryptophan metabolism - Streptococcus uberis
KEGG pathway sub00380
Class: Metabolism > Amino acid metabolism

[Related pathways]
Glycolysis / Gluconeogenesis; Benzoate degradation; Phenylalanine, tyrosine and tryptophan biosynthesis; Aminobenzoate degradation; Nicotinate and nicotinamide metabolism
